Predicted complex CAMSAP1-MFHAS1
Organism: Homo sapiens
Complex Portal accession: CPX-25226

Components:
1. CAMSAP1 (Calmodulin-regulated spectrin-associated protein 1, UniProt Q5T5Y3)
2. MFHAS1 (Malignant fibrous histiocytoma-amplified sequence 1, UniProt Q9Y4C4)

hu.MAP: huMAP3_03318.1
Evidence: machine learning method evidence used in automatic assertion (ECO:0008004)